# Selenocompound metabolism - Pseudomonas entomophila
KEGG pathway pen00450
Organism: Pseudomonas entomophila (Prokaryotes > Bacteria > other Gammaproteobacteria > Pseudomonas)
The steps and any description are KEGG's general ones. This genome's genes are matched to them by orthology.
Class: Metabolism > Metabolism of other amino acids

## Reactions
- Hydrogen selenide => Selenophosphoric acid. ATP + Hydrogen selenide + H2O <=> AMP + Selenophosphoric acid + Orthophosphate (R03595, EC 2.7.9.3). Catalysed by selenide, water dikinase: selD (PSEEN0991).
- L-Seryl-tRNA(Sec) + Selenophosphoric acid => L-Selenocysteinyl-tRNA(Sec). L-Seryl-tRNA(Sec) + Selenophosphoric acid <=> L-Selenocysteinyl-tRNA(Sec) + Orthophosphate (R08219, EC 2.9.1.1). Catalysed by L-seryl-tRNA(Ser) seleniumtransferase: selA (PSEEN0568).
- Selenate => Adenylyl selenate. ATP + Selenate <=> Diphosphate + Adenylyl selenate (R04929, EC 2.7.7.4). Catalysed by bifunctional enzyme CysN/CysC: cysNC (PSEEN4517); sulfate adenylyltransferase subunit 2: cysD (PSEEN4518).
- Se-Methyl-L-selenocysteine => Methaneselenol. Se-Methyl-L-selenocysteine + H2O <=> Pyruvate + Ammonia + Methaneselenol (R09366, EC 4.4.1.1). Catalysed by cystathionine gamma-lyase: PSEEN4039.
- Selenohomocysteine => L-Selenomethionine. Selenohomocysteine + 5-Methyltetrahydropteroyltri-L-glutamate <=> L-Selenomethionine + Tetrahydropteroyltri-L-glutamate (R09365, EC 2.1.1.13, 2.1.1.14). Catalysed by 5-methyltetrahydrofolate--homocysteine methyltransferase: metH (PSEEN3382); 5-methyltetrahydropteroyltriglutamate--homocysteine methyltransferase: PSEEN2747, metE (PSEEN4639).
- L-Selenomethionine => Methaneselenol. L-Selenomethionine + H2O <=> Methaneselenol + Ammonia + 2-Oxobutanoate (R04770, EC 4.4.1.1, 4.4.1.11). Catalysed by cystathionine gamma-lyase: PSEEN4039; methionine-gamma-lyase: mdeA (PSEEN4515).
- L-Selenomethionine => Selenomethionyl-tRNA(Met). ATP + L-Selenomethionine + tRNA(Met) <=> AMP + Diphosphate + Selenomethionyl-tRNA(Met) (R04773, EC 6.1.1.10). Catalysed by methionyl-tRNA synthetase: PSEEN0982, metG (PSEEN1220).
